farnesene biosynthesis

Organism: Boechera stricta
Source: BstrictaCyc enzyme list, placed on PMN pathways by enzyme name (computationally predicted pathway/genome database)

Reactions in order:
1. (2E,6E)-farnesyl diphosphate => (E,E)-α-farnesene + diphosphate (EC 4.2.3.46; RXN-8574)
   no enzyme is linked to this step in the database
2. (2E,6E)-farnesyl diphosphate => (E)-β-farnesene + diphosphate (EC 4.2.3.47; RXN-8422)
   enzyme: (E)-beta-farnesene synthase, encoded by Bostr.17584s0004, Bostr.30275s0018, Bostr.16879s0002, Bostr.29514s0043, Bostr.20129s0545, Bostr.10689s0001
3. (2E,6E)-farnesyl diphosphate => (Z,E)-α-farnesene + diphosphate (EC 4.2.3; RXN-8931)
   no enzyme is linked to this step in the database
   follows step 1

Genes (6): Bostr.17584s0004, Bostr.30275s0018, Bostr.16879s0002, Bostr.29514s0043, Bostr.20129s0545, Bostr.10689s0001

Identifier: PWY-5725
Pathway class: Generation of Precursor Metabolites and Energy; Sesquiterpenoid Biosynthesis
Linked pathways: (2E,6E)-farnesyl diphosphate -> trans, trans-farnesyl diphosphate biosynthesis
Evidence in the reference record: experimental
References: PMID 15918888

Summary (from the reference record of this pathway):
Farnesenes are a group of closely related sesquiterpenoids and occur as α- and β- isomers. The α-farnesene can exist in four isomeric forms, (E,E)-α-farnesene, (E,Z), (Z,Z), and (Z,E)-α-farnesene, of these, the most abundant one is (E,E)-alpha;-farnesene. (E,E)-α-farnesene is produced by a number of plant tissues in response to herbivory, wounding, pathogen and general defense [PMID 15896363] and it is emitted as an attractant in codling moth and is a sex pheromone in mice [PMID 1798765]. There is also evidence for differential levels of α-farnesene emissions from the flowers of various ecotypes of Arabidopsis, but it is unclear whether this is the E,E or E,Z form of the compound [PMID 15918888]. (E)-β-farnesene is regarded as an alarm pheromone of aphids and wild potato (S. barthaultii) releases this compound from its trichomes as a defense against aphids. This compound can also be detected in the set of volatiles emitted from Arabidopsis flowers [PMID 15918888]. Biosynthesis of (E,E)-α-farnesene has been extensively studied in apples as they result in a serious physiological condition called scald, affecting the commercial aspects of fruit storage and saleability [PMID 14740213]. Accumulation of (E,E)-α-farnesene is in the the epidermal and hypodermal cell layers of fruits, and high levels are reported in the epicuticular coating of scald-susceptible apples during the first weeks of storage [PMID 14740213]. Farnesenes are synthesized via the mevalonate pathway I through trans, trans-farnesyl diphosphate biosynthesis and the final rate limiting enzyme (farnesene synthase) converts (2E,6E)-farnesyl diphosphate into farnesene.
